Organism: Brucella gallinifaecis. Proteins placed by automatic annotation (unreviewed entries).

Sub-pathway: L-valine from pyruvate
Step 1 of 4: acetolactate synthase (EC 2.2.1.6). Genes: ilvN (FHY56_04015, A0A502BQZ9), FHY56_04010 (A0A502BRF5)
  2 pyruvate + H(+) = (2S)-2-acetolactate + CO2 [RHEA:25249]
Step 2 of 4: ketol-acid reductoisomerase (NADP(+)) (EC 1.1.1.86); ketol-acid reductoisomerase [NAD(P)(+)] (EC 1.1.1.383). Genes: ilvC (FHY56_04045, A0A502BSP3)
  (2R)-2,3-dihydroxy-3-methylbutanoate + NADP(+) = (2S)-2-acetolactate + NADPH + H(+) [RHEA:22068]
  (2R,3R)-2,3-dihydroxy-3-methylpentanoate + NADP(+) = (S)-2-ethyl-2-hydroxy-3-oxobutanoate + NADPH + H(+) [RHEA:13493]
Step 3 of 4: dihydroxy-acid dehydratase (EC 4.2.1.9). Genes: ilvD (FHY56_09195, A0A502BNN9)
  (2R,3R)-2,3-dihydroxy-3-methylpentanoate = (S)-3-methyl-2-oxopentanoate + H2O [RHEA:27694]
  (2R)-2,3-dihydroxy-3-methylbutanoate = 3-methyl-2-oxobutanoate + H2O [RHEA:24809]

Pathway: L-valine biosynthesis (amino-acid biosynthesis) in Brucella gallinifaecis.
